A KEGG organism pathway
Organism: Liberibacter crescens (Prokaryotes > Bacteria > Alphaproteobacteria > Liberibacter)
The steps and any description are KEGG's general ones. This genome's genes are matched to them by orthology.

## Genes
  B488_13130: DNA mismatch repair protein MutS [K03555]
  B488_02370: DNA mismatch repair protein MutL [K03572]
  B488_06570: ATP-dependent DNA helicase UvrD/PcrA [K03657; EC 5.6.2.4]
  B488_00240: Exodeoxyribonuclease VII large subunit [K03601; EC 3.1.11.6]
  B488_00910: Exodeoxyribonuclease VII small subunit [K03602; EC 3.1.11.6]
  B488_04450: Single-stranded-DNA-specific exonuclease RecJ [K07462; EC 3.1.-.-]
  B488_03830: Single-stranded DNA-binding protein [K03111]
  B488_04910: Single-stranded DNA-binding protein [K03111]
  B488_05740: DNA polymerase III alpha subunit [K02337; EC 2.7.7.7]
  B488_01140: DNA polymerase III beta subunit [K02338; EC 2.7.7.7]
  B488_00570: DNA polymerase III subunits gamma and tau [K02343; EC 2.7.7.7]
  B488_00050: DNA polymerase III delta subunit [K02340; EC 2.7.7.7]
  B488_08020: DNA polymerase III delta prime subunit [K02341; EC 2.7.7.7]
  B488_13720: DNA polymerase III epsilon subunit [K02342; EC 2.7.7.7]
  B488_02450: DNA polymerase III chi subunit [K02339; EC 2.7.7.7]
  B488_06010: DNA ligase [K01972; EC 6.5.1.2]

The pathway described above: Mismatch repair - Liberibacter crescens
KEGG pathway lcc03430
Class: Genetic Information Processing > Replication and repair
